MapMan bin: RNA biosynthesis > transcriptional regulation > transcription factor (EIL)
Species: Oryza sativa ssp. indica
Database: MapMan bin assignment (PLAZA 5.0)
Identifier: 15.5.11
Parent bin: RNA biosynthesis > transcriptional regulation

Genes assigned to this bin (6):
- OsR498G0509664600.01
- OsR498G0917725400.01
- OsR498G0204164700.01
- OsR498G0305853900.01
- OsR498G0816439300.01
- OsR498G0714984400.01
